Protein modification > phosphorylation > AGC protein kinase superfamily
Olea europaea, MapMan bin assignment (PLAZA 5.0)

Identifier: 18.4.6
Parent bin: Protein modification > phosphorylation
Child terms with annotated genes: Protein modification > phosphorylation > AGC protein kinase superfamily > protein kinase (MAST) (6); Protein modification > phosphorylation > AGC protein kinase superfamily > protein kinase (PDK) (1); Protein modification > phosphorylation > AGC protein kinase superfamily > protein kinase (AGC-VI/PKA) (3); Protein modification > phosphorylation > AGC protein kinase superfamily > protein kinase (AGC-VII/NDR) (9); Protein modification > phosphorylation > AGC protein kinase superfamily > protein kinase (AGC-VIII) (24)

Protein modification > phosphorylation > AGC protein kinase superfamily > protein kinase (MAST) (6):
Oeu015095.1, Oeu021714.1, Oeu028182.1, Oeu031764.3, Oeu036194.1, Oeu046620.2

Protein modification > phosphorylation > AGC protein kinase superfamily > protein kinase (PDK) (1):
- Oeu047513.2

Protein modification > phosphorylation > AGC protein kinase superfamily > protein kinase (AGC-VI/PKA) (3):
- Oeu001384.2
- Oeu026940.1
- Oeu034672.1

Protein modification > phosphorylation > AGC protein kinase superfamily > protein kinase (AGC-VII/NDR) (9):
Oeu049983.2, Oeu054832.1, Oeu002944.1, Oeu049984.1, Oeu028210.4, Oeu005092.1, Oeu059157.1, Oeu033803.1, Oeu018040.1

Protein modification > phosphorylation > AGC protein kinase superfamily > protein kinase (AGC-VIII) (24):
- Oeu058468.1
- Oeu002654.1
- Oeu029457.1
- Oeu041165.2
- Oeu011255.1
- Oeu046940.1
- Oeu018731.1
- Oeu002782.1
- Oeu050199.1
- Oeu040524.1
- Oeu042011.1
- Oeu029437.1
- Oeu029429.1
- Oeu052058.1
- Oeu062390.1
- Oeu018155.1
- Oeu003650.1
- Oeu012711.1
- Oeu019753.1
- Oeu064655.1
- Oeu022384.3
- Oeu005639.1
- Oeu025971.1
- Oeu035744.1
